DTTP biosynthesis in Parapedobacter indicus

Class: Pyrimidine metabolism. Proteins placed by automatic annotation (unreviewed entries).

Member: thymidylate synthase (EC 2.1.1.45). Genes: thyA (SAMN05444682_101560, A0A1I3DN98)
  dUMP + (6R)-5,10-methylene-5,6,7,8-tetrahydrofolate = 7,8-dihydrofolate + dTMP [RHEA:12104]
